MapMan bin: RNA processing > organelle machinery > ribonuclease activities > polynucleotide phosphorylase (PNP)
Species: Arabidopsis thaliana
Database: MapMan bin assignment (PLAZA 5.0)
Identifier: 16.11.1.1
Parent bin: RNA processing > organelle machinery > ribonuclease activities

Genes assigned to this bin (2):
- AT5G14580 (polyribonucleotide nucleotidyltransferase)
- RIF10 (polyribonucleotide nucleotidyltransferase)
